Glycolysis in Natronolimnohabitans innermongolicus JCM 12255

Class: Carbohydrate degradation. Proteins placed by automatic annotation (unreviewed entries).

Sub-pathway: D-glyceraldehyde 3-phosphate and glycerone phosphate from D-glucose
Step 2 of 4: glucose-6-phosphate isomerase (EC 5.3.1.9). Genes: pgi (C493_05545, L9XBH7)
  alpha-D-glucose 6-phosphate = beta-D-fructose 6-phosphate [RHEA:11816]

Sub-pathway: D-glyceraldehyde 3-phosphate from glycerone phosphate
Step 1 of 1: triose-phosphate isomerase (EC 5.3.1.1). Genes: tpiA (C493_07784, L9XAX6)
  D-glyceraldehyde 3-phosphate = dihydroxyacetone phosphate [RHEA:18585]

Sub-pathway: pyruvate from D-glyceraldehyde 3-phosphate
Step 1 of 5: glyceraldehyde-3-phosphate dehydrogenase (phosphorylating) (EC 1.2.1.12); glyceraldehyde-3-phosphate dehydrogenase (NAD(P)(+)) (phosphorylating) (EC 1.2.1.59). Genes: gap (C493_10338, L9X275)
  D-glyceraldehyde 3-phosphate + phosphate + NAD(+) = (2R)-3-phospho-glyceroyl phosphate + NADH + H(+) [RHEA:10300]
  D-glyceraldehyde 3-phosphate + phosphate + NADP(+) = (2R)-3-phospho-glyceroyl phosphate + NADPH + H(+) [RHEA:10296]
Step 2 of 5: phosphoglycerate kinase (EC 2.7.2.3). Genes: pgk (C493_04341, L9XG31), pgk (C493_01275, L9XJD0)
  (2R)-3-phosphoglycerate + ATP = (2R)-3-phospho-glyceroyl phosphate + ADP [RHEA:14801]
Step 3 of 5: phosphoglycerate mutase (2,3-diphosphoglycerate-dependent) (EC 5.4.2.11); phosphoglycerate mutase (2,3-diphosphoglycerate-independent) (EC 5.4.2.12). Genes: gpmI (C493_06412, L9XAK4)
  (2R)-2-phosphoglycerate = (2R)-3-phosphoglycerate [RHEA:15901]
Step 4 of 5: phosphopyruvate hydratase (EC 4.2.1.11). Genes: eno (C493_20145, L9WJK9)
  (2R)-2-phosphoglycerate = phosphoenolpyruvate + H2O [RHEA:10164]
Step 5 of 5: pyruvate kinase (EC 2.7.1.40). Genes: C493_05275 (L9XBF4)
  pyruvate + ATP = phosphoenolpyruvate + ADP + H(+) [RHEA:18157]
